Guanine degradation in Haliangium ochraceum DSM 14365

Class: Purine metabolism. Proteins placed by automatic annotation (unreviewed entries).

Sub-pathway: xanthine from guanine
Step 1 of 1: guanine deaminase (EC 3.5.4.3). Genes: Hoch_5972 (D0LJU0)
  guanine + H2O + H(+) = xanthine + NH4(+) [RHEA:14665]
